Ubiquinone and other terpenoid-quinone biosynthesis in Anaerostipes hadrus ERR1022422
Subsystem of AGORA2 Anaerostipes hadrus ERR1022422, a genome-scale metabolic model of Anaerostipes hadrus ERR1022422, version 2.01. It holds 13 reactions.

1. Chorismate pyruvate lyase (CHRPL), EC 4.1.3.40
   chorismate => 4-hydroxybenzoate + Pyruvate  (cytosol)
   MetaNetX MNXR1161

2. Hydroxybenzoate octaprenyltransferase (HBZOPT), EC 2.5.1.39
   4-hydroxybenzoate + all-trans-Octaprenyl diphosphate => 3-Octaprenyl-4-hydroxybenzoate + Diphosphate  (cytosol)
   MetaNetX MNXR55621

3. Octaprenyl-hydroxybenzoate decarboxylase (OPHBDC), EC 4.1.1.-
   3-Octaprenyl-4-hydroxybenzoate + H+ => 2-Octaprenylphenol + CO2  (cytosol)
   MetaNetX MNXR3978

4. 2-Octaprenylphenol hydroxylase (anaerobic) (OPHHX3)
   2-Octaprenylphenol + 2 ATP + 3 H2O + NAD+ => 2-Octaprenyl-6-hydroxyphenol + 2 ADP + 3 H+ + NADH + 2 phosphate  (cytosol)
   MetaNetX MNXR3981

5. 2-octaprenyl-6-hydroxyphenol methylase (OHPHM), EC 2.1.1.222, 2.1.1.64
   2-Octaprenyl-6-hydroxyphenol + S-Adenosyl-L-methionine => 2-Octaprenyl-6-methoxyphenol + S-Adenosyl-L-homocysteine + H+  (cytosol)
   MetaNetX MNXR3953

6. 2-octaprenyl-6-methoxyphenol hydroxylase (anaerobic) (OMPHHX3), EC 1.14.13.-
   2-Octaprenyl-6-methoxyphenol + 2 ATP + 3 H2O + NAD+ => 2-Octaprenyl-6-methoxy-1,4-benzoquinol + 2 ADP + 3 H+ + NADH + 2 phosphate  (cytosol)

7. 2-Octaprenyl-6-methoxy-benzoquinol methylase (OMBZLM), EC 2.1.1.201
   2-Octaprenyl-6-methoxy-1,4-benzoquinol + S-Adenosyl-L-methionine => 2-Octaprenyl-3-methyl-6-methoxy- 1,4-benzoquinol + S-Adenosyl-L-homocysteine + H+  (cytosol)
   MetaNetX MNXR69584

8. 2-Octaprenyl-3-methyl-6-methoxy-1,4-benzoquinol hydroxylase (anaerobic) (OMMBLHX3), EC 1.14.13.-
   2-Octaprenyl-3-methyl-6-methoxy- 1,4-benzoquinol + 2 ATP + 3 H2O + NAD+ => 2-Octaprenyl-3-methyl-5-hydroxy-6-methoxy-1,4-benzoquinol + 2 ADP + 3 H+ + NADH + 2 phosphate  (cytosol)
   MetaNetX MNXR69587

9. 3-Dimethylubiquinonol 3-methyltransferase (DMQMT), EC 2.1.1.64
   2-Octaprenyl-3-methyl-5-hydroxy-6-methoxy-1,4-benzoquinol + S-Adenosyl-L-methionine => S-Adenosyl-L-homocysteine + H+ + Ubiquinol-8  (cytosol)
   MetaNetX MNXR1632

10. S-adenosylmethione:2-demthylmenaquinone methyltransferase (menaquinone 7), reversed (AMMQT7rev), EC 2.1.1.163
   S-Adenosyl-L-homocysteine + H+ + Menaquinone 7 => 2-Demethylmenaquinone 7 + S-Adenosyl-L-methionine  (cytosol)
   MetaNetX MNXR81103

11. 1,4-dihydroxy-2-naphthoate polyprenyltransferase (DHNAOT7), EC 2.5.1.74
   2-Demethylmenaquinone 7 + CO2 + NADH + Diphosphate => 1,4-Dihydroxy-2-naphthoate + all-trans-Heptaprenyl diphosphate + NAD+  (cytosol)
   MetaNetX MNXR79883

12. 1,4-dihydroxy-2-naphthoate octaprenyltransferase (DHNAOT4), EC 2.5.1.74
   1,4-Dihydroxy-2-naphthoate + H+ + all-trans-Octaprenyl diphosphate => 2-Demethylmenaquinol 8 + CO2 + Diphosphate  (cytosol)
   MetaNetX MNXR55224

13. S-adenosylmethione:2-demthylmenaquinole methyltransferase (menaquinone 8) (AMMQLT8), EC 2.1.1.163
   2-Demethylmenaquinol 8 + S-Adenosyl-L-methionine => S-Adenosyl-L-homocysteine + H+ + Menaquinol 8  (cytosol)
   MetaNetX MNXR710